Polypeptide chain elongation in Tritonibacter horizontis

Class: Protein biosynthesis. Proteins placed by automatic annotation (unreviewed entries).

Other members. Genes: efp (TRIHO_18700, A0A132BXZ3)
